GMP biosynthesis via salvage pathway in Aliivibrio wodanis

Class: Purine metabolism. Proteins placed by automatic annotation (unreviewed entries).

Sub-pathway: GMP from guanine
Step 1 of 1: hypoxanthine phosphoribosyltransferase (EC 2.4.2.8); xanthine phosphoribosyltransferase (EC 2.4.2.22). Genes: gpt (AWOD_I_0709, A0A090IND0)
  GMP + diphosphate = guanine + 5-phospho-alpha-D-ribose 1-diphosphate [RHEA:25424]
  IMP + diphosphate = hypoxanthine + 5-phospho-alpha-D-ribose 1-diphosphate [RHEA:17973]
  XMP + diphosphate = xanthine + 5-phospho-alpha-D-ribose 1-diphosphate [RHEA:10800]

Not placed at a step:
Member: inosine kinase (EC 2.7.1.73). Genes: gsk (AWOD_I_0893, A0A090IK24)
  inosine + ATP = IMP + ADP + H(+) [RHEA:21140]
  guanosine + ATP = GMP + ADP + H(+) [RHEA:27710]
Member: inosine kinase (EC 2.7.1.73). Genes: gsk (AWOD_II_0452, A0A090I9R2)
  guanosine + ATP = GMP + ADP + H(+) [RHEA:27710]
  inosine + ATP = IMP + ADP + H(+) [RHEA:21140]
